GMP biosynthesis in Afipia clevelandensis ATCC 49720

Class: Purine metabolism. Proteins placed by automatic annotation (unreviewed entries).

Sub-pathway: GMP from XMP (L-Gln route)
Step 1 of 1: GMP synthase (glutamine-hydrolyzing) (EC 6.3.5.2). Genes: guaA (HMPREF9696_00563, K8PVK6)
  XMP + L-glutamine + ATP + H2O = GMP + L-glutamate + AMP + diphosphate + 2 H(+) [RHEA:11680]
